L-isoleucine biosynthesis in Marinobacter gudaonensis

Class: Amino-acid biosynthesis. Proteins placed by automatic annotation (unreviewed entries).

Sub-pathway: 2-oxobutanoate from L-threonine
Step 1 of 1: threonine ammonia-lyase (EC 4.3.1.19). Genes: ilvA (SAMN04488073_1639, A0A1I6GVX3)
  L-threonine = 2-oxobutanoate + NH4(+) [RHEA:22108]

Sub-pathway: L-isoleucine from 2-oxobutanoate
Step 1 of 4: acetolactate synthase (EC 2.2.1.6). Genes: SAMN04488073_3020 (A0A1I6HTF1), SAMN04488073_3375 (A0A1I6I2K8), SAMN04488073_3376 (A0A1I6I2M7)
  2 pyruvate + H(+) = (2S)-2-acetolactate + CO2 [RHEA:25249]
Step 2 of 4: ketol-acid reductoisomerase (NADP(+)) (EC 1.1.1.86); ketol-acid reductoisomerase [NAD(P)(+)] (EC 1.1.1.383). Genes: ilvC (SAMN04488073_3377, A0A1I6I2Y2)
  (2R)-2,3-dihydroxy-3-methylbutanoate + NADP(+) = (2S)-2-acetolactate + NADPH + H(+) [RHEA:22068]
  (2R,3R)-2,3-dihydroxy-3-methylpentanoate + NADP(+) = (S)-2-ethyl-2-hydroxy-3-oxobutanoate + NADPH + H(+) [RHEA:13493]
Step 3 of 4: dihydroxy-acid dehydratase (EC 4.2.1.9). Genes: ilvD (SAMN04488073_1785, A0A1I6GYH8), ilvD (SAMN04488073_2914, A0A1I6HQC9)
  (2R,3R)-2,3-dihydroxy-3-methylpentanoate = (S)-3-methyl-2-oxopentanoate + H2O [RHEA:27694]
  (2R)-2,3-dihydroxy-3-methylbutanoate = 3-methyl-2-oxobutanoate + H2O [RHEA:24809]
Step 4 of 4: branched-chain-amino-acid transaminase (EC 2.6.1.42). Genes: ilvE (SAMN04488073_3284, A0A1I6I0P0)
  L-isoleucine + 2-oxoglutarate = (S)-3-methyl-2-oxopentanoate + L-glutamate [RHEA:24801]
  L-leucine + 2-oxoglutarate = 4-methyl-2-oxopentanoate + L-glutamate [RHEA:18321]
  L-valine + 2-oxoglutarate = 3-methyl-2-oxobutanoate + L-glutamate [RHEA:24813]
